Glutamine biosynthesis in Candidatus Odinarchaeum yellowstonii

Genome GCA_001940665.2 (Asgardarchaeota); 3 of 6 orthologous groups present.

- GdhA, Glutamate dehydrogenase (COG0334; EC 1.4.1.2;EC 1.4.1.4): OdinLCB4_001435 (WEU40621.1, 450 aa)
  L-glutamate + NAD(+) + H2O = 2-oxoglutarate + NH4(+) + NADH + H(+); L-glutamate + NADP(+) + H2O = 2-oxoglutarate + NH4(+) + NADPH + H(+)
- GlnA, Glutamine synthetase (COG0174; EC 6.3.1.2): OdinLCB4_004160 (WEU41063.1, 453 aa)
  L-glutamate + NH4(+) + ATP = L-glutamine + ADP + phosphate + H(+)
- GltD, NADPH-dependent glutamate synthase small chain (COG0493; EC 1.4.1.13): OdinLCB4_006525 (WEU40120.1, 416 aa)
  2 L-glutamate + NADP(+) = L-glutamine + 2-oxoglutarate + NADPH + H(+)
Not found in this genome: GltB1 (COG0067), GltB2 (COG0069), GltB3 (COG0070)
